Organism: Sphingobium scionense. Proteins placed by automatic annotation (unreviewed entries).

Member: thymidylate synthase (EC 2.1.1.45). Genes: thyA (GGQ90_000466, A0A7W6LP46)
  dUMP + (6R)-5,10-methylene-5,6,7,8-tetrahydrofolate = 7,8-dihydrofolate + dTMP [RHEA:12104]

Pathway: dTTP biosynthesis (pyrimidine metabolism) in Sphingobium scionense.
